Pyridoxine 5'-phosphate biosynthesis in Shewanella fodinae

Class: Cofactor biosynthesis. Proteins placed by automatic annotation (unreviewed entries).

Sub-pathway: pyridoxine 5'-phosphate from D-erythrose 4-phosphate
Step 1 of 5: erythrose-4-phosphate dehydrogenase (EC 1.2.1.72). Genes: epd (EDC91_12449, A0A4R2F4Z1)
  D-erythrose 4-phosphate + NAD(+) + H2O = 4-phospho-D-erythronate + NADH + 2 H(+) [RHEA:12056]
Step 2 of 5: 4-phosphoerythronate dehydrogenase (EC 1.1.1.290). Genes: pdxB (EDC91_11168, A0A4R2FCI7)
  4-phospho-D-erythronate + NAD(+) = (R)-3-hydroxy-2-oxo-4-phosphooxybutanoate + NADH + H(+) [RHEA:18829]
Step 3 of 5: phosphoserine transaminase (EC 2.6.1.52). Genes: serC (EDC91_11551, A0A4R2FD81)
  4-(phosphooxy)-L-threonine + 2-oxoglutarate = (R)-3-hydroxy-2-oxo-4-phosphooxybutanoate + L-glutamate [RHEA:16573]
  O-phospho-L-serine + 2-oxoglutarate = 3-phosphooxypyruvate + L-glutamate [RHEA:14329]
Step 4 of 5: 4-hydroxythreonine-4-phosphate dehydrogenase (EC 1.1.1.262). Genes: pdxA (EDC91_13712, A0A4V6NM66)
  4-(phosphooxy)-L-threonine + NAD(+) = 3-amino-2-oxopropyl phosphate + CO2 + NADH [RHEA:32275]
Step 5 of 5: pyridoxine 5'-phosphate synthase (EC 2.6.99.2). Genes: pdxJ (EDC91_10470, A0A4R2FJE9)
  3-amino-2-oxopropyl phosphate + 1-deoxy-D-xylulose 5-phosphate = pyridoxine 5'-phosphate + phosphate + 2 H2O + H(+) [RHEA:15265]
